Organism: Physcomitrium patens
Source: MapMan bin assignment (PLAZA 5.0)

Shared ATPase component (2):
- LOC112284849 (putative chromatin-remodeling complex ATPase chain)
- LOC112288589 (putative chromatin-remodeling complex ATPase chain)

Complex (1):
- LOC112284222 (DDT domain-containing protein PTM)

Complex (8):
- Pp3c16_15110
- LOC112273072 (FHA domain-containing protein FHA2)
- LOC112276088 (FHA domain-containing protein FHA2)
- Pp3c23_3920
- LOC112283834 (AT-rich interactive domain-containing protein 4)
- LOC112292219 (AT-rich interactive domain-containing protein 4)
- Pp3c16_15118
- LOC112276932 (FHA domain-containing protein FHA2)

Complex (6):
- LOC112276422 (uncharacterized LOC112276422)
- Pp3c1_29080
- Pp3c1_8040
- Pp3c1_8046
- Pp3c2_28330
- Pp3c2_28350

MapMan bin: Chromatin organisation > nucleosome remodeling > ISWI chromatin remodeling complexes
Identifier: 12.4.2
Parent bin: Chromatin organisation > nucleosome remodeling
Child terms with annotated genes: Chromatin organisation > nucleosome remodeling > ISWI chromatin remodeling complexes > shared ATPase component (CHR11/CHR17) (2); Chromatin organisation > nucleosome remodeling > ISWI chromatin remodeling complexes > ISWI-CDM complex (1); Chromatin organisation > nucleosome remodeling > ISWI chromatin remodeling complexes > ISWI-CRA complex (8); Chromatin organisation > nucleosome remodeling > ISWI chromatin remodeling complexes > ISWI-CDD complex (6)
